MapMan bin: External stimuli response > gravity > sensing and signalling
Species: Lolium perenne
Database: MapMan bin assignment (PLAZA 5.0)
Identifier: 26.3.1
Parent bin: External stimuli response > gravity
Child terms with annotated genes: External stimuli response > gravity > sensing and signalling > signalling protein factor (LAZY) (6); External stimuli response > gravity > sensing and signalling > regulatory protein factor (RLD) (2); External stimuli response > gravity > sensing and signalling > transcription factor (SHR) (2); External stimuli response > gravity > sensing and signalling > ubiquitin protein ligase (WAV3) (1); External stimuli response > gravity > sensing and signalling > signalling protein factor (ARG1) (4)

External stimuli response > gravity > sensing and signalling > signalling protein factor (LAZY) (6):
V3.Lp_chr2_0G5102, V3.Lp_chr4_0G17850, V3.Lp_chr4_0G25388, V3.Lp_chr4_0G25434, V3.Lp_chr5_0G13588, V3.Lp_scaffold_3070G2

External stimuli response > gravity > sensing and signalling > regulatory protein factor (RLD) (2):
- V3.Lp_chr1_0G490
- V3.Lp_chr3_0G25448

External stimuli response > gravity > sensing and signalling > transcription factor (SHR) (2):
V3.Lp_chr4_0G17216, V3.Lp_chr2_0G5902

External stimuli response > gravity > sensing and signalling > ubiquitin protein ligase (WAV3) (1):
- V3.Lp_chr2_0G1604

External stimuli response > gravity > sensing and signalling > signalling protein factor (ARG1) (4):
- V3.Lp_chr6_0G15704
- V3.Lp_chr6_0G16130
- V3.Lp_chr3_0G1156
- V3.Lp_chr7_0.1G2458
